Pathway: Nitrogen metabolism - Thermococcus cleftensis
KEGG pathway thm00910
Organism: Thermococcus cleftensis (Prokaryotes > Archaea > Methanobacteriota > Thermococcus)
Projected from a reference pathway through KEGG orthologs, so not all of it need apply to this organism.
Class: Metabolism > Energy metabolism

[Reactions]
  Carbamoyl phosphate => Carbamate. ATP + Carbamate <=> ADP + Carbamoyl phosphate (R01395, EC 2.7.2.2). Catalysed by carbamate kinase: CL1_1208.
  Ammonia => L-Glutamine. ATP + L-Glutamate + Ammonia <=> ADP + Orthophosphate + L-Glutamine (R00253, EC 6.3.1.2). Catalysed by glutamine synthetase: CL1_0909.
  L-Glutamate <=> Ammonia. L-Glutamate + NAD+ + H2O <=> 2-Oxoglutarate + Ammonia + NADH + H+ (R00243, EC 1.4.1.3). Catalysed by glutamate dehydrogenase (NAD(P)+): CL1_0542.
  L-Glutamate <=> Ammonia. L-Glutamate + NADP+ + H2O <=> 2-Oxoglutarate + Ammonia + NADPH + H+ (R00248, EC 1.4.1.13, 1.4.1.3). Catalysed by glutamate dehydrogenase (NAD(P)+): CL1_0542; glutamate synthase (NADPH) small chain: CL1_1144, CL1_1359, CL1_1439.
  L-Glutamine => L-Glutamate. 2 L-Glutamate + NADP+ <=> L-Glutamine + 2-Oxoglutarate + NADPH + H+ (R00114, EC 1.4.1.13). Catalysed by glutamate synthase (NADPH) small chain: CL1_1144, CL1_1359, CL1_1439.
  CO2 => HCO3-. HCO3- + H+ <=> CO2 + H2O (R10092, EC 4.2.1.1). Catalysed by carbonic anhydrase: CL1_0303.
